Purine salvage in Malaciobacter mytili LMG 24559

Genome GCF_003346775.1 (Campylobacterota); 2 of 5 orthologous groups present.

- Apt, Adenine/guanine phosphoribosyltransferases (COG0503; EC 2.4.2.7): AMYT_RS04590 (WP_114841377.1, 182 aa)
- Hpt1, Hypoxanthine phosphoribosyltransferase (COG2236; EC  2.4.2.8;EC 2.4.2.22): AMYT_RS09565 (WP_114842327.1, 148 aa)
Not found in this genome: DeoD (COG0813), XapA (COG0005), HptA (COG0634)
